Organism: Lodderomyces metapsilosis. Proteins placed by automatic annotation (unreviewed entries).

Other members. Genes: I9W82_005389 (A0A8H7ZF07)

Pathway: 7,8-dihydroneopterin triphosphate biosynthesis (cofactor biosynthesis) in Lodderomyces metapsilosis.
